Bacterial cellulose biosynthesis in Rhodoferax lacus

Class: Glycan metabolism. Proteins placed by automatic annotation (unreviewed entries).

Member: cellulose synthase (UDP-forming) (EC 2.4.1.12). Genes: DIC66_05975 (A0A3E1RFX9)
  [(1->4)-beta-D-glucosyl](n) + UDP-alpha-D-glucose = [(1->4)-beta-D-glucosyl](n+1) + UDP + H(+) [RHEA:19929]
Other members. Genes: DIC66_06000 (A0A3E1RFX0)
